Organism: Populus trichocarpa
Source: MapMan bin assignment (PLAZA 5.0)

Genes assigned to this bin (2):
- LOC7483797 (nitrate regulatory gene2 protein)
- LOC18105062 (nitrate regulatory gene2 protein)

MapMan bin: Nutrient uptake > nitrogen assimilation > nitrate uptake system > signalling factor (NRG2)
Identifier: 25.1.2.2
Parent bin: Nutrient uptake > nitrogen assimilation > nitrate uptake system
